Pathway: Cyanoamino acid metabolism - Comamonas serinivorans
KEGG pathway cser00460
Organism: Comamonas serinivorans (Prokaryotes > Bacteria > Betaproteobacteria > Comamonas)
Derived from the reference map by orthology, which does not show that the pathway is active here.
Class: Metabolism > Metabolism of other amino acids

Reactions:
- Formamide => Ammonia. Formamide + H2O <=> Formate + Ammonia (R00524, EC 3.5.1.49). Catalysed by formamidase: CCO03_01845.
- L-Asparagine => L-Aspartate. L-Asparagine + H2O <=> L-Aspartate + Ammonia (R00485, EC 3.5.1.1). Catalysed by L-asparaginase: CCO03_08280.
- 3-Cyano-L-alanine => gamma-Glutamyl-beta-cyanoalanine. 3-Cyano-L-alanine + L-Glutamate <=> gamma-Glutamyl-beta-cyanoalanine + H2O (R03970, EC 2.3.2.2). Catalysed by gamma-glutamyltranspeptidase / glutathione hydrolase: CCO03_11125, CCO03_12765.
- 3-Aminopropiononitrile => gamma-Glutamyl-beta-aminopropiononitrile. 3-Aminopropiononitrile + L-Glutamate <=> gamma-Glutamyl-beta-aminopropiononitrile + H2O (R03971, EC 2.3.2.2). Catalysed by gamma-glutamyltranspeptidase / glutathione hydrolase: CCO03_11125, CCO03_12765.
- Glycine <=> L-Serine. 5,10-Methylenetetrahydrofolate + Glycine + H2O <=> Tetrahydrofolate + L-Serine (R00945, EC 2.1.2.1). Catalysed by glycine hydroxymethyltransferase: glyA (CCO03_11360).

Compounds on the reference map, across all species:
Ammonia; Glycine; L-Aspartate; L-Serine; L-Phenylalanine; L-Tyrosine; L-Cysteine; L-Asparagine; L-Valine; Glutamate; L-Isoleucine; Formamide; Mandelonitrile; Prunasin; Hydrogen cyanide; Alanine; Linamarin; 3-Cyano-L-alanine; Acetone cyanohydrin; N-Hydroxy-L-tyrosine; (E)-2-Methylpropanal oxime; (S)-4-Hydroxymandelonitrile; (E)-4-Hydroxyphenylacetaldoxime; Dhurrin; 3-Aminopropiononitrile; gamma-Glutamyl-beta-cyanoalanine; alpha-Aminopropiononitrile; gamma-Amino-gamma-cyanobutanoate; gamma-Glutamyl-beta-aminopropiononitrile; Amygdalin; Lotaustralin; N,N-Dihydroxy-L-tyrosine; Phenylacetonitrile; (Z)-Phenylacetaldehyde oxime; (2R)-2-Hydroxy-2-methylbutanenitrile; (E)-2-Methylbutanal oxime; N-Hydroxy-L-phenylalanine; (E)-Phenylacetaldoxime; N,N-Dihydroxy-L-phenylalanine; N-Hydroxy-L-isoleucine; N,N-Dihydroxy-L-isoleucine; (Z)-2-Methylbutanal oxime; N-Hydroxy-L-valine; N,N-Dihydroxy-L-valine; (Z)-2-Methylpropanal oxime

Related pathways:
- Alanine, aspartate and glutamate metabolism; Glycine, serine and threonine metabolism; Cysteine and methionine metabolism; Valine, leucine and isoleucine biosynthesis; Tyrosine metabolism; Phenylalanine metabolism; beta-Alanine metabolism; Selenocompound metabolism; D-Amino acid metabolism; Glutathione metabolism; Nitrogen metabolism
